Selenocysteinyl-tRNA(Sec) biosynthesis in Polynucleobacter kasalickyi

Class: Aminoacyl-tRNA biosynthesis. Proteins placed by automatic annotation (unreviewed entries).

Sub-pathway: L-seryl-tRNA(Sec) from L-serine and tRNA(Sec)
Step 1 of 1: serine--tRNA ligase (EC 6.1.1.11). Genes: serS (SAMN06296008_101277, A0A1W1Y3N2)
  tRNA(Ser) + L-serine + ATP = L-seryl-tRNA(Ser) + AMP + diphosphate + H(+) [RHEA:12292]
  tRNA(Sec) + L-serine + ATP = L-seryl-tRNA(Sec) + AMP + diphosphate + H(+) [RHEA:42580]

Sub-pathway: selenocysteinyl-tRNA(Sec) from L-seryl-tRNA(Sec) (bacterial route)
Step 1 of 1: L-seryl-tRNA(Sec) selenium transferase (EC 2.9.1.1). Genes: selA (SAMN06296008_102163, A0A1W1YA82)
  L-seryl-tRNA(Sec) + selenophosphate + H(+) = L-selenocysteinyl-tRNA(Sec) + phosphate [RHEA:22728]
